Cholesterol metabolism in Desulfitobacterium hafniense DP7
Subsystem of AGORA2 Desulfitobacterium hafniense DP7, a genome-scale metabolic model of Desulfitobacterium hafniense DP7, version 2.01. It holds 4 reactions and 5 genes.

reaction | equation | compartment | EC | gene rule | PMID
Dimethylallyltranstransferase | Dimethylallyl diphosphate + Isopentenyl diphosphate → Geranyl diphosphate + Diphosphate | cytosol | 2.5.1.1 | unknown genes and HMPREF0322_RS07695 and unknown gene | -
Geranyltranstransferase | Geranyl diphosphate + Isopentenyl diphosphate → Farnesyl diphosphate + Diphosphate | cytosol | 2.5.1.10 | unknown genes and HMPREF0322_RS07695 | -
Farnesyltranstransferase | Farnesyl diphosphate + Isopentenyl diphosphate → 2-trans,6-trans,10-trans-geranylgeranyl diphosphate(3-) + Diphosphate | cytosol | 2.5.1.29 | (HMPREF0322_RS08405 or HMPREF0322_RS08310) or HMPREF0322_RS23445 | -
Farnesyltranstransferase (Trans, Trans, Cis-Geranylgeranyl Diphosphate-Generating) | Farnesyl diphosphate + Isopentenyl diphosphate → Diphosphate + trans,trans,cis-Geranylgeranyl diphosphate | cytosol | 2.5.1.- | HMPREF0322_RS06905 | -

Genes: HMPREF0322_RS07695, HMPREF0322_RS08405, HMPREF0322_RS08310, HMPREF0322_RS23445, HMPREF0322_RS06905